L-valine biosynthesis in Pedobacter cryophilus

Class: Amino-acid biosynthesis. Proteins placed by automatic annotation (unreviewed entries).

Sub-pathway: L-valine from pyruvate
Step 1 of 4: acetolactate synthase (EC 2.2.1.6). Genes: ilvN (FA046_05615, A0A4U1C0M8), ilvB (FA046_05620, A0A4U1C2R7)
  2 pyruvate + H(+) = (2S)-2-acetolactate + CO2 [RHEA:25249]
Step 2 of 4: ketol-acid reductoisomerase (NADP(+)) (EC 1.1.1.86); ketol-acid reductoisomerase [NAD(P)(+)] (EC 1.1.1.383). Genes: ilvC (FA046_05610, A0A4U1C0W9)
  (2R)-2,3-dihydroxy-3-methylbutanoate + NADP(+) = (2S)-2-acetolactate + NADPH + H(+) [RHEA:22068]
  (2R,3R)-2,3-dihydroxy-3-methylpentanoate + NADP(+) = (S)-2-ethyl-2-hydroxy-3-oxobutanoate + NADPH + H(+) [RHEA:13493]
Step 3 of 4: dihydroxy-acid dehydratase (EC 4.2.1.9). Genes: ilvD (FA046_05625, A0A4U1C0W7)
  (2R)-2,3-dihydroxy-3-methylbutanoate = 3-methyl-2-oxobutanoate + H2O [RHEA:24809]
  (2R,3R)-2,3-dihydroxy-3-methylpentanoate = (S)-3-methyl-2-oxopentanoate + H2O [RHEA:27694]
Step 4 of 4: branched-chain-amino-acid transaminase (EC 2.6.1.42). Genes: FA046_02480 (A0A4U1C570)
  L-leucine + 2-oxoglutarate = 4-methyl-2-oxopentanoate + L-glutamate [RHEA:18321]
  L-isoleucine + 2-oxoglutarate = (S)-3-methyl-2-oxopentanoate + L-glutamate [RHEA:24801]
  L-valine + 2-oxoglutarate = 3-methyl-2-oxobutanoate + L-glutamate [RHEA:24813]
